A KEGG organism pathway
Organism: Physeter macrocephalus (sperm whale) (Eukaryotes > Animals > Mammals > Artiodactyla)
Genes are placed on KEGG's reference pathway by orthology. The organism may not use every step.

[Interactions and regulation (reference wiring, genes placed by orthology)]
- CRB2/CRB1 binds CRB2/CRB1.
- CDH1 binds CDH1.
- PARD3 binds PARD6B/PARD6G/PARD6A.
- PARD6B/PARD6G/PARD6A binds PRKCZ/PRKCI.
- PATJ binds PALS1.
- PALS1 binds AMOT.
- AMOT binds YAP1/WWTR1.
- WTIP group (WTIP, LIMD1, 102983581 [AJUBA], 112062236 [AJUBA]) inhibits SAV1 and LATS1/LATS2.
- LATS1/LATS2 inhibits YAP1/WWTR1 by phosphorylation.
- The complex of LLGL1/LLGL2 + SCRIB + DLG1 group (DLG1, DLG2, DLG3, DLG4, DLG5) indirectly inhibits YAP1/WWTR1.
- The complex of WWC1 + NF2 + FRMD1/FRMD6 indirectly activates STK3.
- STK3 activates LATS1/LATS2 and MOB1B/MOB1A/112062700 [MOB1] by phosphorylation.
- BTRC inhibits YAP1/WWTR1.
- CSNK1D/CSNK1E inhibits YAP1/WWTR1.
- The complex of YAP1/WWTR1 + TP73 induces expression of 102976277 [BBC3].
- The complex of YAP1/WWTR1 + TEAD2/TEAD3/TEAD4 induces expression of CCN2 and GLI2.
- TGFB1/TGFB2/TGFB3 activates TGFBR1/TGFBR2.
- TGFBR1/TGFBR2 activates SMAD2/SMAD3 by phosphorylation.
- SMAD2/SMAD3 activates BMPR1A/BMPR1B/BMPR2 and SMAD1 by phosphorylation.
- SMAD2/SMAD3 binds SMAD4.
- BMPR1A/BMPR1B/BMPR2 activates SMAD1 by phosphorylation.
- SMAD1 binds SMAD4.
- The complex of SMAD7 + YAP1 inhibits TGFBR1/TGFBR2 and SMAD2/SMAD3.
- RASSF6/102990349 [RASSF6] inhibits STK3.
- RASSF1 activates STK3.
- PPP2CB group (PPP2CB, PPP2CA, PPP2R1A, PPP2R1B, PPP2R2D, PPP2R2B, PPP2R2C, PPP2R2A) inhibits STK3 by dephosphorylation.
- PPP2CB group activates YAP1/WWTR1 by dephosphorylation.
- The complex of PPP1CC/PPP1CA/PPP1CB + TP53BP2 activates YAP1/WWTR1 by dephosphorylation.
- YAP1/WWTR1 induces expression of AREG, BIRC5, AFP/102982024 [AFP], ITGB2 and FGF1.
- The complex of SMAD4 + YAP1/WWTR1 + SMAD2/SMAD3 induces expression of SMAD7, SERPINE1 and CCN2.
- BMP2 group (BMP2, BMP4, BMP5, BMP6, BMP7, GDF5, GDF6, GDF7, AMH, 102991425 [BMP8], 112065317 [BMP8]) activates BMPR1A/BMPR1B/BMPR2.
- WNT1 group (WNT1, WNT2, WNT2B, WNT3A, WNT3, WNT4, WNT5A, WNT6, WNT7B, WNT7A, WNT8B, WNT8A, WNT9B, WNT9A, WNT10B, WNT10A, WNT11, WNT16) activates FZD7 group (FZD7, FZD1, FZD2, FZD3, FZD4, FZD5, FZD8, FZD6, FZD9, FZD10).
- FZD7 group activates DVL3/DVL2/DVL1.
- The complex of CSNK1D/CSNK1E + DVL3/DVL2/DVL1 inhibits GSK3B.
- GSK3B inhibits the complex of CTNNB1 + APC/APC2 + AXIN1/102990422 [AXIN2] by phosphorylation.
- The complex of WWTR1 + YWHAQ group (YWHAQ, YWHAB, YWHAE, YWHAG, YWHAH, 102984179 [YWHAB_Q_Z], 102993808 [YWHAB_Q_Z], 112067524 [YWHAB_Q_Z]) inhibits CSNK1D/CSNK1E.
- CTNNB1 activates TCF7 group (TCF7, TCF7L1, TCF7L2, LEF1).
- The complex of SMAD1 + SMAD4 + YAP1 induces expression of ID1 and ID2.
- The complex of TCF7 group + TEAD2/TEAD3/TEAD4 + YAP1 induces expression of AXIN1/102990422 [AXIN2], NKD2/NKD1, MYC, CCND1/CCND2/CCND3, SOX2, SNAI2 and BIRC3/BIRC2/BIRC5.
- ACTG1/102988905 [ACTB_G1]/112063645 [ACTB_G1] indirectly activates STK3.
- CTNNA2/CTNNA1/CTNNA3 activates YWHAQ group.
- YWHAQ group binds YAP1/WWTR1.

[Genes]
- WNT2 (102984033): protein Wnt-2 [K00182]
- WNT2B (102988919): protein Wnt-2b [K00182]
- WNT3A (102986761): protein Wnt-3a [K00312]
- WNT3 (102993662): proto-oncogene Wnt-3 isoform X2 [K00312]
- WNT4 (102975662): protein Wnt-4 isoform X2 [K00408]
- WNT5A (102984556): protein Wnt-5a isoform X1 [K00444]
- WNT6 (102993713): protein Wnt-6 [K00445]
- WNT7B (102985991): protein Wnt-7b [K00572]
- WNT7A (114484267): protein Wnt-7a [K00572]
- WNT8B (102975016): protein Wnt-8b [K00714]
- WNT8A (102982375): protein Wnt-8a [K00714]
- WNT9B (102973614): protein Wnt-9b [K01064]
- WNT9A (102990829): protein Wnt-9a [K01064]
- WNT10B (102983815): protein Wnt-10b [K01357]
- WNT10A (102992887): protein Wnt-10a [K01357]
- WNT11 (102987189): protein Wnt-11 isoform X1 [K01384]
- WNT16 (102994549): protein Wnt-16 [K01558]
- APC (102973647): adenomatous polyposis coli protein isoform X1 [K02085]
- APC2 (102990003): adenomatous polyposis coli protein 2 [K02085]
- CTNNB1 (102987227): catenin beta-1 [K02105]
- AXIN1 (102986270): axin-1 isoform X1 [K02157]
- FZD2 (129391354): frizzled-2 [K02235]
- FZD3 (102991087): frizzled-3 isoform X2 [K02329]
- DVL3 (102974146): segment polarity protein dishevelled homolog DVL-3 [K02353]
- DVL2 (102980874): segment polarity protein dishevelled homolog DVL-2 isoform X4 [K02353]
- DVL1 (102989999): segment polarity protein dishevelled homolog DVL-1 isoform X3 [K02353]
- FZD4 (102995896): frizzled-4 isoform X1 [K02354]
- FZD5 (102986749): frizzled-5 [K02375]
- FZD8 (112066481): frizzled-8 [K02375]
- FZD6 (102990598): frizzled-6 isoform X5 [K02376]
- FZD7 (102989968): frizzled-7 [K02432]
- FZD1 (112066002): frizzled-1 [K02432]
- TCF7 (102992878): transcription factor 7 isoform X7 [K02620]
- FZD9 (102985281): frizzled-9 [K02842]
- FZD10 (102995752): frizzled-10 [K02842]
- GSK3B (102978702): glycogen synthase kinase-3 beta isoform X1 [K03083; EC 2.7.11.26]
- WNT1 (102983530): proto-oncogene Wnt-1 [K03209]
- NKD2 (102974798): protein naked cuticle homolog 2 [K03213]
- NKD1 (102992042): protein naked cuticle homolog 1 isoform X1 [K03213]
- BTRC (102975666): F-box/WD repeat-containing protein 1A isoform X1 [K03362]
- PPP2R1A (102992184): serine/threonine-protein phosphatase 2A 65 kDa regulatory subunit A alpha isoform isoform X2 [K03456]
- PPP2R1B (102992659): serine/threonine-protein phosphatase 2A 65 kDa regulatory subunit A beta isoform isoform X1 [K03456]
- SERPINE1 (102996444): plasminogen activator inhibitor 1 [K03982]
- PARD3 (102990471): partitioning defective 3 homolog isoform X1 [K04237]
- PPP2R2D (102976080): serine/threonine-protein phosphatase 2A 55 kDa regulatory subunit B delta isoform isoform X1 [K04354]
- PPP2R2B (102982040): serine/threonine-protein phosphatase 2A 55 kDa regulatory subunit B beta isoform isoform X1 [K04354]
- PPP2R2C (102985759): protein phosphatase 2, regulatory subunit B, gamma isoform X1 [K04354]
- PPP2R2A (102993492): serine/threonine-protein phosphatase 2A 55 kDa regulatory subunit B alpha isoform isoform X3 [K04354]
- MYC (102988128): myc proto-oncogene protein [K04377]
- PPP2CB (102974912): serine/threonine-protein phosphatase 2A catalytic subunit beta isoform [K04382; EC 3.1.3.16]
- PPP2CA (102993796): serine/threonine-protein phosphatase 2A catalytic subunit alpha isoform [K04382; EC 3.1.3.16]
- 102990422: axin-2 [K04385]
- TGFBR2 (102995949): TGF-beta receptor type-2 isoform X1 [K04388; EC 2.7.11.30]
- STK3 (102973938): serine/threonine-protein kinase 3 isoform X2 [K04412]
- TCF7L1 (102974053): transcription factor 7-like 1 [K04490]
- TCF7L2 (102987858): transcription factor 7-like 2 isoform X1 [K04491]
- LEF1 (102996605): lymphoid enhancer-binding factor 1 isoform X1 [K04492]
- SMAD2 (102978015): mothers against decapentaplegic homolog 2 [K04500]
- SMAD4 (102986517): mothers against decapentaplegic homolog 4 [K04501]
- CCND1 (102996914): G1/S-specific cyclin-D1 [K04503]
- BMP4 (102981535): bone morphogenetic protein 4 isoform X1 [K04662]
- BMP5 (102975052): bone morphogenetic protein 5 isoform X1 [K04663]
- GDF5 (102974160): growth/differentiation factor 5 [K04664]
- AMH (102996644): muellerian-inhibiting factor [K04665]
- BMPR2 (102993283): bone morphogenetic protein receptor type-2 isoform X1 [K04671; EC 2.7.11.30]
- BMPR1A (102987412): bone morphogenetic protein receptor type-1A [K04673; EC 2.7.11.30]
- TGFBR1 (102978050): TGF-beta receptor type-1 isoform X1 [K04674; EC 2.7.11.30]
- SMAD1 (102995806): mothers against decapentaplegic homolog 1 [K04676]
- ID1 (102984265): DNA-binding protein inhibitor ID-1 [K04680]
- CDH1 (102988252): cadherin-1 isoform X2 [K05689]
- CTNNA2 (102973482): catenin alpha-2 [K05691]
- CTNNA1 (102980163): catenin alpha-1 [K05691]
- CTNNA3 (102995753): catenin alpha-3 isoform X3 [K05691]
- ACTG1 (102988048): actin, cytoplasmic 2 [K05692]
- 102988905: actin, cytoplasmic 1 [K05692]
- 112063645: actin, cytoplasmic 1 isoform X2 [K05692]
- SNAI2 (102985879): zinc finger protein SNAI2 [K05706]
- PRKCI (102982085): protein kinase C iota type isoform X3 [K06069; EC 2.7.11.13]
- PALS1 (102976738): protein PALS1 isoform X1 [K06091]
- PATJ (102973282): inaD-like protein isoform X1 [K06092]
- PARD6B (102974585): partitioning defective 6 homolog beta isoform X1 [K06093]
- PARD6G (102981214): partitioning defective 6 homolog gamma [K06093]
- PARD6A (102994511): partitioning defective 6 homolog alpha [K06093]
- LLGL1 (102981425): lethal(2) giant larvae protein homolog 1 isoform X6 [K06094]
- LLGL2 (102983675): LLGL scribble cell polarity complex component 2 isoform X6 [K06094]
- PPP1CC (102981359): serine/threonine-protein phosphatase PP1-gamma catalytic subunit [K06269; EC 3.1.3.16]
- PPP1CA (102981740): serine/threonine-protein phosphatase PP1-alpha catalytic subunit [K06269; EC 3.1.3.16]
- PPP1CB (102992996): serine/threonine-protein phosphatase PP1-beta catalytic subunit [K06269; EC 3.1.3.16]
- ITGB2 (102983789): integrin beta-2 [K06464]
- YWHAE (102982286): 14-3-3 protein epsilon isoform X1 [K06630]
- MOB1B (102976336): MOB kinase activator 1B isoform X1 [K06685]
- MOB1A (102977616): MOB kinase activator 1A [K06685]
- 112062700: MOB kinase activator 1 [K06685]
- CCN2 (102991433): CCN family member 2 [K06827]
- BIRC5 (102977574): baculoviral IAP repeat-containing protein 5 [K08731]
- LATS1 (102983240): serine/threonine-protein kinase LATS1 isoform X1 [K08791; EC 2.7.11.1]
- LATS2 (102991681): serine/threonine-protein kinase LATS2 [K08791; EC 2.7.11.1]
- CSNK1D (102976213): casein kinase I isoform X1 [K08959; EC 2.7.11.1]
- CSNK1E (102981665): casein kinase I isoform X1 [K08960; EC 2.7.11.1]
- TEAD2 (102979327): transcriptional enhancer factor TEF-4 isoform X3 [K09448]
- TEAD3 (102989182): transcriptional enhancer factor TEF-5 isoform X1 [K09448]
- TEAD4 (102992228): transcriptional enhancer factor TEF-3 isoform X2 [K09448]
- AREG (102978436): amphiregulin isoform X1 [K09782]
- RASSF1 (102994734): ras association domain-containing protein 1 isoform X2 [K09850]
- RASSF6 (102979393): ras association domain-containing protein 6 [K09854]
- 102990349: Ras association domain-containing protein 6 [K09854]
- 102976277: bcl-2-binding component 3, isoforms 1/2 [K10132]
- TP73 (102990708): tumor protein p73 [K10148]
- CCND2 (102981679): G1/S-specific cyclin-D2 [K10151]
- CCND3 (102987349): G1/S-specific cyclin-D3 isoform X1 [K10152]
- DLG4 (102974250): disks large homolog 4 isoform X1 [K11828]
- DLG2 (102982626): disks large homolog 2 isoform X2 [K12075]
- DLG1 (102986766): disks large homolog 1 isoform X4 [K12076]
- TGFB1 (102975643): transforming growth factor beta-1 proprotein isoform X1 [K13375]
- TGFB2 (102993033): transforming growth factor beta-2 proprotein isoform X1 [K13376]
- TGFB3 (102977345): transforming growth factor beta-3 proprotein [K13377]
- BMPR1B (102983663): bone morphogenetic protein receptor type-1B isoform X2 [K13578; EC 2.7.11.30]
- BIRC3 (102981700): baculoviral IAP repeat-containing protein 3 [K16060]
- BIRC2 (102981991): baculoviral IAP repeat-containing protein 2 isoform X1 [K16060]
- AFP (102978842): alpha-fetoprotein [K16144]
- 102982024: alpha-fetoprotein [K16144]
- SCRIB (102976731): protein scribble homolog isoform X6 [K16175]
- YWHAQ (102977339): LOW QUALITY PROTEIN: 14-3-3 protein theta [K16197]
- 102984179: 14-3-3 protein beta/alpha-like [K16197]
- YWHAB (102984255): LOW QUALITY PROTEIN: 14-3-3 protein beta/alpha [K16197]
- 102993808: LOW QUALITY PROTEIN: 14-3-3 protein zeta/delta-like [K16197]
- 112067524: LOW QUALITY PROTEIN: 14-3-3 protein beta/alpha-like [K16197]
- YWHAG (102986425): 14-3-3 protein gamma isoform X1 [K16198]
- YWHAH (102995638): 14-3-3 protein eta [K16198]
- BMP6 (102988298): bone morphogenetic protein 6 [K16620]
- BMP7 (102995501): bone morphogenetic protein 7 isoform X2 [K16621]
- 102991425: bone morphogenetic protein 8 [K16622]
- 112065317: bone morphogenetic protein 8 [K16622]
- CRB2 (102988991): protein crumbs [K16681]
- CRB1 (102991830): protein crumbs [K16681]
- 102983581: LIM domain-containing protein ajuba [K16682]
- WTIP (102985045): Wilms tumor protein 1-interacting protein [K16682]
- LIMD1 (102994815): LIM domain-containing protein 1 isoform X1 [K16682]
- 112062236: LIM domain-containing protein ajuba-like isoform X1 [K16682]
- NF2 (102973470): merlin [K16684]
- WWC1 (102973641): protein KIBRA isoform X1 [K16685]
- SAV1 (102981231): protein salvador homolog 1 [K16686]
- YAP1 (102981362): transcriptional coactivator YAP1 isoform X1 [K16687]
- SOX2 (102975143): transcription factor SOX-2 [K16796]
- GLI2 (102979873): zinc finger protein GLI2 isoform X1 [K16798]
- AMOT (102991753): angiomotin [K16819]
- WWTR1 (102979507): WW domain-containing transcription regulator protein 1 [K16820]
- FRMD1 (102989816): FERM domain-containing protein 1 [K16821]
- FRMD6 (102989197): FERM domain-containing protein 6 isoform X3 [K16822]
- TP53BP2 (102973637): apoptosis-stimulating of p53 protein 2 [K16823]
- ID2 (102991331): DNA-binding protein inhibitor ID-2 [K17693]
- FGF1 (102979009): fibroblast growth factor 1 isoform X2 [K18496]
- PRKCZ (102988631): protein kinase C zeta type isoform X2 [K18952; EC 2.7.11.13]
- SMAD7 (102988603): mothers against decapentaplegic homolog 7 isoform X1 [K19631]
- GDF6 (102979506): growth/differentiation factor 6 [K20012]
- GDF7 (102988416): growth/differentiation factor 7 [K20013]
- DLG3 (102980305): disks large homolog 3 isoform X3 [K21098]
- BMP2 (102978631): bone morphogenetic protein 2 [K21283]
- SMAD3 (102989819): mothers against decapentaplegic homolog 3 isoform X2 [K23605]
- DLG5 (102975483): discs large protein 5 [K24050]

This pathway is Hippo signaling pathway - Physeter macrocephalus (sperm whale).
KEGG pathway pcad04390
Class: Environmental Information Processing > Signal transduction
